EMBL GEMs Leadbetterella byssophila DSM 17132: Glyoxylate and dicarboxylate metabolism
Organism: Leadbetterella byssophila DSM 17132
4 reactions and 3 genes.
The model file names no subsystems; reactions are grouped by the subsystem or pathway that their identifiers have in BiGG, VMH, KEGG or MetaCyc, so a group may be only a fragment of its pathway.

1. Glycolate oxidase (GLYCTO1), EC 1.1.3.15
   Glycolate + O2 -> Glyoxylate + Hydrogen peroxide  (cytosol)

2. Glyoxylate oxidase (GLXO1)
   Glyoxylate + H2O + NAD+ -> 2 H+ + NADH + Oxalate  (cytosol)
   Genes: WP_013407066.1 or WP_013409585.1

3. Serine-glyoxilate aminotransferase (SPT_syn), EC 2.6.1.45
   Glyoxylate + L-Serine <-> Glycine + Hydroxypyruvate  (cytosol)

4. Glycine oxidase (GLYO1), EC 1.4.3.19, 1.4.3.3
   Glycine + H2O + O2 -> Glyoxylate + Hydrogen peroxide + Ammonium  (cytosol)
   Genes: WP_013410154.1